# SNARE interactions in vesicular transport - Prunus avium (sweet cherry)
KEGG pathway pavi04130
Organism: Prunus avium (sweet cherry) (Eukaryotes > Plants > Eudicots > Rose family)
Derived from the reference map by orthology, which does not show that the pathway is active here.
Class: Genetic Information Processing > Folding, sorting and degradation

[Interactions and regulation (reference wiring, genes placed by orthology)]
* YKT61 activates the complex of VTI1B group (VTI1B, VTI13, 110748471 [VTI1], 110762315 [VTI1]) + 110763666 [SYP5]/110766650 [SYP5].
* 110751894 [SFT1] activates the complex of YKT61 + GOS11/GOS12 + SYP31/110751065 [STX5]/110766302 [STX5].
* BS14A/110751297 [BET1] activates the complex of SEC22/110767723 [SEC22] + 110769244 [GOSR2] + SYP31/110751065 [STX5]/110766302 [STX5].
* SEC22/110767723 [SEC22] activates the complex of ATSEC20 + 110758465 [USE1]/110766946 [USE1] + SYP81.

[Genes]
* 110748350: syntaxin-121-like [K08486]
* 110757294: syntaxin-132 [K08486]
* 110757990: syntaxin-124-like [K08486]
* 110760216: syntaxin-121-like [K08486]
* 110764224: syntaxin-132-like [K08486]
* 110764228: syntaxin-132-like [K08486]
* 110769117: syntaxin-112-like [K08486]
* SYP111 (110770317): syntaxin-related protein KNOLLE [K08486]
* 110771237: syntaxin-related protein KNOLLE-like [K08486]
* COAD (110773304): syntaxin-112 isoform X1 [K08486]
* 110774203: syntaxin-121-like [K08486]
* 110774204: syntaxin-121-like [K08486]
* 110774253: syntaxin-112-like [K08486]
* 110762916: syntaxin-41-like [K08489]
* 110751065: syntaxin-32-like [K08490]
* 110766302: syntaxin-32-like [K08490]
* SYP31 (110772835): syntaxin-31 [K08490]
* SYP81 (110769273): syntaxin-81 [K08492]
* 110748471: vesicle transport v-SNARE 12-like [K08493]
* VTI1B (110751443): vesicle transport v-SNARE 12 [K08493]
* VTI13 (110755589): vesicle transport v-SNARE 13 [K08493]
* 110762315: vesicle transport v-SNARE 13-like [K08493]
* GOS11 (110751654): Golgi SNAP receptor complex member 1-1 [K08495]
* GOS12 (110758548): Golgi SNAP receptor complex member 1-2 [K08495]
* 110769244: membrin-11-like [K08496]
* ATSEC20 (110745655): uncharacterized protein LOC110745655 [K08497]
* SYP61 (110752414): syntaxin-61 [K08500]
* 110763666: syntaxin-51-like [K08503]
* 110766650: syntaxin-51-like [K08503]
* 110751297: bet1-like SNARE 1-1 [K08504]
* BS14A (110757487): bet1-like SNARE 1-1 [K08504]
* 110751894: bet1-like protein At4g14600 [K08505]
* 110750706: syntaxin-71-like [K08506]
* 110751812: syntaxin-71-like [K08506]
* 110770644: syntaxin-71-like [K08506]
* 110758465: uncharacterized protein LOC110758465 [K08507]
* 110766946: uncharacterized protein LOC110766946 [K08507]
* VAMP724 (110746077): vesicle-associated membrane protein 724 [K08515]
* VAMP727 (110749033): vesicle-associated membrane protein 727 [K08515]
* VAMP714 (110750145): vesicle-associated membrane protein 714 [K08515]
* 110758872: putative vesicle-associated membrane protein 726 [K08515]
* 110761440: vesicle-associated membrane protein 721-like [K08515]
* VAMP711 (110763775): vesicle-associated membrane protein 711 [K08515]
* 110770667: putative vesicle-associated membrane protein 726 [K08515]
* YKT61 (110756897): VAMP-like protein YKT61 [K08516]
* SEC22 (110764808): 25.3 kDa vesicle transport protein [K08517]
* 110767723: 25.3 kDa vesicle transport protein [K08517]
